Glutamate metabolism in Escherichia coli ERR2221398
Subsystem of AGORA2 Escherichia coli ERR2221398, a genome-scale metabolic model of Escherichia coli ERR2221398, version 2.01. It holds 9 reactions and 15 genes.

- D-Glutamate <=> L-glutamate in the cytosol. glutamate racemase (EC 5.1.1.3), encoded by ERR2221398.contigs.RAST.CDS.3244.
- 4-Aminobutanoate + 2-Oxoglutarate <=> L-glutamate + Succinic semialdehyde in the cytosol. 4-aminobutyrate transaminase (EC 2.6.1.19), encoded by ERR2221398.contigs.RAST.CDS.1297 or ERR2221398.contigs.RAST.CDS.1116.
- ATP + L-glutamate + Ammonium => ADP + L-glutamine + H+ + phosphate in the cytosol. Glutamine Synthetase (EC 6.3.1.2), encoded by ERR2221398.contigs.RAST.CDS.816.
- L-glutamine + H2O => L-glutamate + Ammonium in the cytosol. glutaminase (EC 1.4.1.13, 1.4.7.1, 3.5.1.2, 3.5.1.38, 4.3.3.6, 6.3.4.2, 6.3.5.2, 6.3.5.4, 6.3.5.5), encoded by ERR2221398.contigs.RAST.CDS.3002 or ERR2221398.contigs.RAST.CDS.2769.
- L-glutamate + H+ => 4-Aminobutanoate + CO2 in the cytosol. Glutamate Decarboxylase (EC 4.1.1.15), encoded by ERR2221398.contigs.RAST.CDS.2829 or ERR2221398.contigs.RAST.CDS.122 or ERR2221398.contigs.RAST.CDS.736 or ERR2221398.contigs.RAST.CDS.835.
- L-glutamate + H2O + NADP+ <=> 2-Oxoglutarate + H+ + NADPH + Ammonium in the cytosol. glutamate dehydrogenase (NADP) (EC 1.4.1.4), encoded by ERR2221398.contigs.RAST.CDS.3365.
- 2 L-glutamate + NADP+ <=> 2-Oxoglutarate + L-glutamine + H+ + NADPH in the cytosol. L-Glutamate:NADP+ oxidoreductase (transaminating) (EC 1.4.1.13), encoded by (ERR2221398.contigs.RAST.CDS.3916 or ERR2221398.contigs.RAST.CDS.192) and ERR2221398.contigs.RAST.CDS.3915.
- 1-Pyrroline-5-carboxylate + 2 H2O + NAD+ => L-glutamate + H+ + NADH in the cytosol. 1-pyrroline-5-carboxylate dehydrogenase (EC 1.5.1.12), encoded by ERR2221398.contigs.RAST.CDS.2467.
- L-Glutamate 5-semialdehyde + H2O + NAD+ => L-glutamate + 2 H+ + NADH in the cytosol. 1-pyrroline-5-carboxylate dehydrogenase (EC 1.5.1.12), encoded by ERR2221398.contigs.RAST.CDS.2467.